1940621.7 (emmamglass/ProbioticsAndWomensHealth): Toluene degradation
Organism: Pseudomonas alloputida
7 reactions and 12 genes.
The model file names no subsystems; reactions are grouped by the subsystem or pathway that their identifiers have in BiGG, VMH, KEGG or MetaCyc, so a group may be only a fragment of its pathway.
Gene identifiers with a prefix, such as iod:EJO50_03545, appear to be sequence matches in KEGG and can belong to other species.

1. Dienelactone Hydrolase, EC 3.1.1.45
   2-Chloro-5-methyl-cis-dienelactone + H2O <=> 2-Chloro-5-methylmaleylacetate + H+  (cytosol)
   Genes: iod:EJO50_03545 or nvn:NVIE_024180 or srub:C2R22_03425 or hyr:BSY239_2371 or xba:C7S18_18470 or llu:AKJ09_01258

2. Dienelactone Hydrolase, EC 3.1.1.45
   3-Chloro-2-methylmaleylacetate + H+ => 3-Chloro-2-methyldienelactone + H2O  (cytosol)
   Genes: iod:EJO50_03545 or nvn:NVIE_024180 or srub:C2R22_03425 or hyr:BSY239_2371 or xba:C7S18_18470 or llu:AKJ09_01258

3. 4-Methylcatechol:oxygen 1,2-oxidoreductase(decyclizing), EC 1.13.11.1
   O2 + 4-Methylcatechol => 3-Methyl-cis,cis-muconate + 2 H+  (cytosol)
   Genes: ppu:PP_3713 or ppu:PP_3166

4. muconate cycloisomerase, EC 5.5.1.1
   H+ + 3-Methyl-cis,cis-muconate <=> 3-Methylmuconolactone  (cytosol)
   Genes: ppu:PP_3715

5. 4-cresol:acceptor oxidoreductase (methyl-hydroxylating), EC 1.17.99.1
   p-Cresol + H2O + 4 Oxidizedferredoxin <=> 4 H+ + p-Hydroxybenzaldehyde + 4 Reducedferredoxin  (cytosol)
   Genes: pput:L483_22020 or pput:L483_22010

6. 4-Hydroxybenzaldehyde:NADP+ oxidoreductase, EC 1.2.1.7
   p-Hydroxybenzaldehyde + H2O + NADP <=> 4-Hydroxybenzoate + NADPH + 2 H+  (cytosol)
   Genes: pput:L483_22005

7. 4-Methylmuconolactone lyase (decyclizing), EC 5.5.1.1, 5.5.1.7
   4-Methylmuconolactone => H+ + 3-Methyl-cis,cis-muconate  (cytosol)
   Genes: ppu:PP_3715